# RNA biosynthesis > RNA polymerase II-dependent transcription > transcription co-activation > MEDIATOR complex > other components

Organism: Lupinus albus
Source: MapMan bin assignment (PLAZA 5.0)

RNA biosynthesis > RNA polymerase II-dependent transcription > transcription co-activation > MEDIATOR complex > other components > component MED25 (3):
Lalb_Chr10g0099841, Lalb_Chr17g0341951, Lalb_Chr14g0371321

RNA biosynthesis > RNA polymerase II-dependent transcription > transcription co-activation > MEDIATOR complex > other components > component MED26 (4):
- Lalb_Chr14g0365651
- Lalb_Chr02g0156621
- Lalb_Chr24g0400441
- Lalb_Chr22g0357761

RNA biosynthesis > RNA polymerase II-dependent transcription > transcription co-activation > MEDIATOR complex > other components > component MED34 (1):
- Lalb_Chr16g0380641

Identifier: 15.3.4.4.5
Parent bin: RNA biosynthesis > RNA polymerase II-dependent transcription > transcription co-activation > MEDIATOR complex
Child terms with annotated genes: RNA biosynthesis > RNA polymerase II-dependent transcription > transcription co-activation > MEDIATOR complex > other components > component MED25 (3); RNA biosynthesis > RNA polymerase II-dependent transcription > transcription co-activation > MEDIATOR complex > other components > component MED26 (4); RNA biosynthesis > RNA polymerase II-dependent transcription > transcription co-activation > MEDIATOR complex > other components > component MED34 (1)
